Glycerolipid metabolism in unclassified Lachnospiraceae (metagenomic species pangenome msp_1145)
Subsystem of Gut microbiome atlas model msp_1145, a genome-scale metabolic model of unclassified Lachnospiraceae (metagenomic species pangenome msp_1145). It holds 13 reactions.
The model file names no subsystems; reactions are grouped by the subsystem or pathway that their identifiers have in BiGG, VMH, KEGG or MetaCyc, so a group may be only a fragment of its pathway.

reaction | equation | compartment | EC | gene rule | PMID
ATP:glycerone phosphotransferase | ATP + Glycerone → ADP + Glycerone-phosphate | cytosol | 2.7.1.29 | - | -
Glycerol:NAD+ oxidoreductase | NADH + H+ + Glycerone → NAD + Glycerol | cytosol | 1.1.1.6 | - | -
ATP:glycerol 3-phosphotransferase | ATP + Glycerol → ADP + Glycerol-3-phosphate | cytosol | 2.7.1.30 | - | -
acyl-CoA:sn-glycerol-3-phosphate 1-O-acyltransferase | Glycerol-3-phosphate + Acyl-CoA → CoA + 1-Acyl-sn-glycerol 3-phosphate | cytosol | 2.3.1.15 | - | -
1-acylglycerol-3-phosphate O-acyltransferase | 1-Acyl-sn-glycerol 3-phosphate + Acyl-CoA → CoA + 1,2-diacyl-sn-glycerol 3-phosphate | cytosol | 2.3.1.51 | - | -
Glycerol:NAD+ oxidoreductase | NADH + H+ + D-Glyceraldehyde → NAD + Glycerol | cytosol | 1.1.1.1, 1.1.1.2, 1.1.1.21, 1.1.1.72 | - | -
Glycerol:NADP+ oxidoreductase | NADPH + H+ + D-Glyceraldehyde → NADP + Glycerol | cytosol | 1.1.1.1, 1.1.1.2, 1.1.1.21, 1.1.1.72 | - | -
Glycerol-ester acylhydrolase | H2O + Glyceride → Carboxylic acid + H+ + Glycerol | cytosol | 3.1.1.23, 3.1.1.79 | - | -
D-Glyceraldehyde:NAD+ oxidoreductase | H2O + NAD + D-Glyceraldehyde → NADH + 2 H+ + Glycerate | cytosol | 1.2.1.3 | - | -
Digalactosyl-diacylglycerol galactohydrolase | H2O + DGDG → Galactose + MGDG | cytosol | 3.2.1.22 | - | -
UDPglucose:1,2-diacylglycerol 3-D-glucosyltransferase | UDP-glucose + 1,2-Diacyl-sn-glycerol ⇌ UDP + Glcbeta1->3acyl2Gro | cytosol | 2.4.1.157 | - | -
Diglucosyl diacylglycerol synthase | UDP-glucose + Glcbeta1->3acyl2Gro ⇌ UDP + Diglucosyl-diacylglycerol | cytosol | 2.4.1.- | - | -
Phosphatidylglycerol:membrane-derived-oligosaccharide-D-glucose | Phosphatidylglycerol + Diglucosyl-diacylglycerol ⇌ 1,2-Diacyl-sn-glycerol + Glycerophosphoglycoglycerolipid | cytosol | 2.7.8.20 | - | -